L-valine biosynthesis in Thermotoga petrophila RKU-1

Class: Amino-acid biosynthesis. Proteins placed by automatic annotation (unreviewed entries).

Sub-pathway: L-valine from pyruvate
Step 1 of 4: acetolactate synthase (EC 2.2.1.6). Genes: Tpet_0371 (A5IJM6), Tpet_0372 (A5IJM7)
  2 pyruvate + H(+) = (2S)-2-acetolactate + CO2 [RHEA:25249]
